Thiamine diphosphate biosynthesis in candidate division MSBL1 archaeon SCGC-AAA259E17

Class: Cofactor biosynthesis. Proteins placed by automatic annotation (unreviewed entries).

Member: tRNA uracil 4-sulfurtransferase (EC 2.8.1.4). Genes: thiI (AKJ64_03580, A0A133UDN7)
  [ThiI sulfur-carrier protein]-S-sulfanyl-L-cysteine + a uridine in tRNA + 2 reduced [2Fe-2S]-[ferredoxin] + ATP + H(+) = [ThiI sulfur-carrier protein]-L-cysteine + a 4-thiouridine in tRNA + 2 oxidized [2Fe-2S]-[ferredoxin] + AMP + diphosphate [RHEA:24176]
  [ThiS sulfur-carrier protein]-C-terminal Gly-Gly-AMP + S-sulfanyl-L-cysteinyl-[cysteine desulfurase] + AH2 = [ThiS sulfur-carrier protein]-C-terminal-Gly-aminoethanethioate + L-cysteinyl-[cysteine desulfurase] + A + AMP + 2 H(+) [RHEA:43340]
